MapMan bin: Protein homeostasis > ubiquitin-proteasome system > ubiquitin-fold protein conjugation > Cullin-based ubiquitylation complexes > CUL4-DDB1 E3 ubiquitin ligase complexes > scaffold component CUL4
Species: Utricularia gibba
Database: MapMan bin assignment (PLAZA 5.0)
Identifier: 19.2.2.8.3.1
Parent bin: Protein homeostasis > ubiquitin-proteasome system > ubiquitin-fold protein conjugation > Cullin-based ubiquitylation complexes > CUL4-DDB1 E3 ubiquitin ligase complexes

Genes assigned to this bin (2):
- unitig_61.g26081
- unitig_0.g929
